MapMan bin: Protein translocation > chloroplast > inner envelope TIC translocation system > TIC-20 complex
Species: Lupinus albus
Database: MapMan bin assignment (PLAZA 5.0)
Identifier: 23.1.3.1
Parent bin: Protein translocation > chloroplast > inner envelope TIC translocation system
Child terms with annotated genes: Protein translocation > chloroplast > inner envelope TIC translocation system > TIC-20 complex > component Tic20-I/IV (3); Protein translocation > chloroplast > inner envelope TIC translocation system > TIC-20 complex > component Tic214 (1); Protein translocation > chloroplast > inner envelope TIC translocation system > TIC-20 complex > component Tic100 (1); Protein translocation > chloroplast > inner envelope TIC translocation system > TIC-20 complex > component Tic56 (1)

Protein translocation > chloroplast > inner envelope TIC translocation system > TIC-20 complex > component Tic20-I/IV (3):
Lalb_Chr22g0356361 Lalb_Chr14g0366641 Lalb_Chr01g0012571

Protein translocation > chloroplast > inner envelope TIC translocation system > TIC-20 complex > component Tic214 (1):
- Lalb_Chr07g0191841

Protein translocation > chloroplast > inner envelope TIC translocation system > TIC-20 complex > component Tic100 (1):
- Lalb_Chr24g0395131

Protein translocation > chloroplast > inner envelope TIC translocation system > TIC-20 complex > component Tic56 (1):
- Lalb_Chr12g0207111
